IMP biosynthesis via salvage pathway in Mycobacterium angelicum

Class: Purine metabolism. Proteins placed by automatic annotation (unreviewed entries).

Sub-pathway: IMP from hypoxanthine
Step 1 of 1: hypoxanthine phosphoribosyltransferase (EC 2.4.2.8). Genes: BST12_24315 (A0A1W9ZDX5)
  GMP + diphosphate = guanine + 5-phospho-alpha-D-ribose 1-diphosphate [RHEA:25424]
  IMP + diphosphate = hypoxanthine + 5-phospho-alpha-D-ribose 1-diphosphate [RHEA:17973]
